Organism: Fodinibius sediminis. Proteins placed by automatic annotation (unreviewed entries).

Sub-pathway: L-threonine from L-aspartate
Step 1 of 5: aspartate kinase (EC 2.7.2.4). Genes: SAMN06265218_108136 (A0A521D4J2)
  L-aspartate + ATP = 4-phospho-L-aspartate + ADP [RHEA:23776]
Step 1 of 5: aspartate kinase (EC 2.7.2.4); homoserine dehydrogenase (EC 1.1.1.3). Genes: SAMN06265218_10559 (A0A521C7F0), SAMN06265218_105225 (A0A521CB59)
  L-aspartate + ATP = 4-phospho-L-aspartate + ADP [RHEA:23776]
  L-homoserine + NAD(+) = L-aspartate 4-semialdehyde + NADH + H(+) [RHEA:15757]
  L-homoserine + NADP(+) = L-aspartate 4-semialdehyde + NADPH + H(+) [RHEA:15761]
Step 4 of 5: homoserine kinase (EC 2.7.1.39). Genes: thrB (SAMN06265218_105226, A0A521CB82)
  L-homoserine + ATP = O-phospho-L-homoserine + ADP + H(+) [RHEA:13985]
Step 5 of 5: threonine synthase (EC 4.2.3.1). Genes: SAMN06265218_105227 (A0A521CBB3)
  O-phospho-L-homoserine + H2O = L-threonine + phosphate [RHEA:10840]

Not placed at a step:
Other members. Genes: SAMN06265218_10492 (A0A521BW38)

Pathway: L-threonine biosynthesis (amino-acid biosynthesis) in Fodinibius sediminis.
